Pathway: DNA replication - Pseudomonas juntendi
KEGG pathway pju03030
Organism: Pseudomonas juntendi (Prokaryotes > Bacteria > other Gammaproteobacteria > Pseudomonas)
Derived from the reference map by orthology, which does not show that the pathway is active here.
Class: Genetic Information Processing > Replication and repair

A complex network of interacting proteins and enzymes is required for DNA replication. Generally, DNA replication follows a multistep enzymatic pathway. At the DNA replication fork, a DNA helicase (DnaB or MCM complex) precedes the DNA synthetic machinery and unwinds the duplex parental DNA in cooperation with the SSB or RPA. On the leading strand, replication occurs continuously in a 5 to 3 direction, whereas on the lagging strand, DNA replication occurs discontinuously by synthesis and joining of short Okazaki fragments. In prokaryotes, the leading strand replication apparatus consists of a DNA polymerase (pol III core), a sliding clamp (beta), and a clamp loader (gamma delta complex). The DNA primase (DnaG) is needed to form RNA primers. Normally, during replication of the lagging-strand DNA template, an RNA primer is removed either by an RNase H or by the 5 to 3 exonuclease activity of DNA pol I, and the DNA ligase joins the Okazaki fragments. In eukaryotes, three DNA polymerases (alpha, delta, and epsilon) have been identified. DNA primase forms a permanent complex with DNA polymerase alpha. PCNA and RFC function as a clamp and a clamp loader. FEN 1 and RNase H1 remove the RNA from the Okazaki fragments and DNA ligase I joins the DNA.

## Genes
- L1P09_01645: 3'-5' exonuclease [K02342; EC 2.7.7.7]
- dnaQ (L1P09_09085): DNA polymerase III subunit epsilon [K02342; EC 2.7.7.7]
- L1P09_21975: 3'-5' exonuclease [K02342; EC 2.7.7.7]
- dnaE (L1P09_05320): DNA polymerase III subunit alpha [K02337; EC 2.7.7.7]
- dnaX (L1P09_16925): DNA polymerase III subunit gamma/tau [K02343; EC 2.7.7.7]
- L1P09_18420: DNA polymerase III subunit delta' [K02341; EC 2.7.7.7]
- holA (L1P09_22140): DNA polymerase III subunit delta [K02340; EC 2.7.7.7]
- L1P09_04530: DNA polymerase III subunit chi [K02339; EC 2.7.7.7]
- dnaN (L1P09_00010): DNA polymerase III subunit beta [K02338; EC 2.7.7.7]
- L1P09_06690: AAA family ATPase [K02314; EC 5.6.2.3]
- dnaB (L1P09_22535): replicative DNA helicase [K02314; EC 5.6.2.3]
- dnaG (L1P09_01820): DNA primase [K02316; EC 2.7.7.101]
- L1P09_02345: single-stranded DNA-binding protein [K03111]
- L1P09_08705: single-stranded DNA-binding protein [K03111]
- L1P09_11360: single-stranded DNA-binding protein [K03111]
- rnhA (L1P09_09080): ribonuclease HI [K03469; EC 3.1.26.4]
- L1P09_12760: RNase H1/viroplasmin domain-containing protein [K03469; EC 3.1.26.4]
- rnhB (L1P09_05315): ribonuclease HII [K03470; EC 3.1.26.4]
- polA (L1P09_00400): DNA polymerase I [K02335; EC 2.7.7.7]
- ligA (L1P09_16960): NAD-dependent DNA ligase LigA [K01972; EC 6.5.1.2]
- ligB (L1P09_23005): NAD-dependent DNA ligase LigB [K01972; EC 6.5.1.2]
